Organism: Kineobactrum salinum M2, genome GCF_010669285.1 (Gammaproteobacteria); 1 of 12 orthologous groups of one pathway present.

- TadD, Flp/Tad pilus assembly pilotin TadD, contains TPR repeats (COG5010): G3T16_RS08870 (WP_163494753.1, 379 aa), G3T16_RS14890 (WP_163495927.1, 309 aa), G3T16_RS15350 (WP_163495999.1, 586 aa)
Not found in this genome: CpaA (COG4960), CpaB (COG3745), CpaC (COG4964), CpaE (COG4963), CpaF (COG4962), Flp (COG3847), RcpB (COG6008), TadB (COG4965), TadC (COG2064), TadE (COG4961), TadF (COG6007)

Pathway or system: Flp/Tad pili.
